Organism: Dioscorea dumetorum
Source: MapMan bin assignment (PLAZA 5.0)

Genes assigned to this bin (2):
- DDU521G0084
- DDU531G0008

MapMan bin: Cell cycle organisation > mitosis and meiosis > chromatin condensation > condensin I complex > component CAP-H
Identifier: 13.3.1.2.3
Parent bin: Cell cycle organisation > mitosis and meiosis > chromatin condensation > condensin I complex
